AGORA2 Bacteroides fragilis ERR2221134: genome-scale metabolic model of Bacteroides fragilis ERR2221134 (version 2.01)
AGORA2 reconstructs the metabolism of human-associated microbes: drafts from KBase/ModelSEED refined with the DEMETER pipeline (Heinken et al. 2023, PMID 36658342).

The model has 1315 reactions, 1200 metabolites and 665 genes. Metabolites by compartment: cytosol 944, extracellular space 128, periplasm 128.

Subsystems (reactions, genes):
- Transport, periplasmatic: 248, 0
- Exchange/demand reaction: 137, 99
- Glycerophospholipid metabolism: 115, 18
- Fatty acid synthesis: 110, 15
- Nucleotide interconversion: 56, 31
- Cell wall biosynthesis: 40, 22
- Lipopolysaccharide biosynthesis: 30, 14
- Arginine and proline metabolism: 24, 22
- Folate metabolism: 24, 20
- Valine, leucine, and isoleucine metabolism: 23, 12
- Ubiquinone and other terpenoid-quinone biosynthesis: 23, 5
- Vitamin B12 metabolism: 23, 11
- Glycolysis/gluconeogenesis: 23, 26
- Starch and sucrose metabolism: 21, 20
- Aminosugar metabolism: 20, 48
- Peptide metabolism: 18, 5
- Glycine, serine, alanine, and threonine metabolism: 18, 18
- Pentose phosphate pathway: 18, 16
- Citric acid cycle: 16, 16
- Methionine and cysteine metabolism: 15, 18
- NAD metabolism: 15, 14
- Histidine metabolism: 14, 13
- Vitamin B6 metabolism: 13, 8
- Pyruvate metabolism: 13, 15
- Phenylalanine metabolism: 13, 10
- Fructose and mannose metabolism: 13, 16
- Purine synthesis: 12, 12
- Vitamin B2 metabolism: 12, 14
- Pyrimidine synthesis: 12, 19
- Reactions with no subsystem: 12, 2
- Terpenoid backbone biosynthesis: 12, 8
- CoA synthesis: 10, 8
- Alanine and aspartate metabolism: 10, 14
- Tryptophan metabolism: 9, 7
- Pyrimidine catabolism: 9, 8
- Glutamate metabolism: 9, 11
- Purine catabolism: 8, 9
- Pentose and glucuronate interconversions: 8, 8
- Thiamine metabolism: 8, 9
- Lysine metabolism: 7, 4
- Urea cycle: 7, 3
- Plant polysaccharide degradation: 7, 3
- Propanoate metabolism: 6, 12
- Heme synthesis: 5, 2
- Galactose metabolism: 5, 32
- Tyrosine metabolism: 5, 8
- Nucleotide salvage pathway: 4, 3
- Biotin metabolism: 4, 7
- Cholesterol metabolism: 4, 3
- Drug metabolism: 4, 0
- Bile acid metabolism: 3, 0
- Fatty acid oxidation: 3, 7
- Inositol phosphate metabolism: 3, 1
- Unassigned: 3, 7
- ROS detoxification: 3, 7
- Aminobenzoate degradation: 2, 4
- Butanoate metabolism: 2, 4
- Glutathione metabolism: 2, 5
- Nucleotide sugar metabolism: 2, 7
- tRNA Charging: 2, 1
- Glyoxylate and dicarboxylate metabolism: 2, 3
- Others: 2, 2
- Sulfur metabolism: 2, 3
- Phosphonate and phosphinate metabolism: 1, 1
- Beta-alanine metabolism: 1, 1
- Transport, extracellular: 1, 0
- Benzoate degradation: 1, 1
- Tetrahydrobiopterin metabolism: 1, 1
- Miscellaneous: 1, 1
- Biosynthesis of siderophore group nonribosomal peptides: 1, 1
- Squalene and cholesterol synthesis: 1, 2
- Aminophosphonate metabolism: 1, 1
- Oxidative phosphorylation: 1, 1
- Lipoate metabolism: 1, 1
- Bile acid synthesis: 1, 0